A KEGG organism pathway
Organism: Piezobacter thermophilus JCM 14636 (Prokaryotes > Bacteria > Alphaproteobacteria > Rhodobacterales)
Genes are placed on KEGG's reference pathway by orthology. The organism may not use every step.
Only part of this genome's gene assignments is listed here.

## Genes
rpoZ (JCM14636_06680): DNA-directed RNA polymerase subunit omega [K03060; EC 2.7.7.6]

This pathway is RNA polymerase - Piezobacter thermophilus JCM 14636.
KEGG pathway pthr03020
Class: Genetic Information Processing > Transcription
